5-phospho-alpha-D-ribose 1-diphosphate biosynthesis in Drosophila pseudoobscura pseudoobscura

Class: Metabolic intermediate biosynthesis. Proteins placed by automatic annotation (unreviewed entries).

Sub-pathway: 5-phospho-alpha-D-ribose 1-diphosphate from D-ribose 5-phosphate (route I)
Step 1 of 1: ribose-phosphate diphosphokinase (EC 2.7.6.1). Genes: Prps (Q29D45)
  D-ribose 5-phosphate + ATP = 5-phospho-alpha-D-ribose 1-diphosphate + AMP + H(+) [RHEA:15609]
